One subsystem of Gut microbiome atlas model msp_1743, a genome-scale metabolic model of unclassified Christensenellaceae-Catabacteriaceae (metagenomic species pangenome msp_1743): 3 reactions.
The model file names no subsystems; reactions are grouped by the subsystem or pathway that their identifiers have in BiGG, VMH, KEGG or MetaCyc, so a group may be only a fragment of its pathway.

1. rxn01203, EC 4.1.2.-
   2,4-Dihydroxyhept-2-enedioate → Pyruvate + 4-Oxobutanoate  (cytosol)

2. 3-(4-Hydroxyphenyl)pyruvate keto-enol-isomerase, EC 5.3.2.1
   4-Hydroxy-enol-phenylpyruvate → p-hydroxyphenylpyruvate  (cytosol)

3. 3,4-Dihydroxyphenylethyleneglycol:NAD+ oxidoreductase, EC 1.1.1.1
   NADH + H+ + 3,4-Dihydroxymandelaldehyde → NAD + 3,4-Dihydroxyphenylethyleneglycol  (cytosol)

Subsystem: Tyrosine metabolism